Cell Envelope Biosynthesis in Azohydromonas australica DSM 1124
Subsystem of EMBL GEMs Azohydromonas australica DSM 1124, a genome-scale metabolic model of Azohydromonas australica DSM 1124. It holds 120 reactions and 55 genes.
The model file names no subsystems; reactions are grouped by the subsystem or pathway that their identifiers have in BiGG, VMH, KEGG or MetaCyc, so a group may be only a fragment of its pathway.

1. 3-oxoacyl-[acyl-carrier-protein] reductase (n-C4:0), EC 1.1.1.100
   Acetoacetyl-ACP + H+ + NADPH <-> (3R)-3-Hydroxyacyl-[acyl-carrier protein] + NADP+  (cytosol)
   Genes: WP_028996343.1 or WP_028996833.1 or WP_028997260.1 or WP_028998059.1 or WP_028998562.1 or WP_029000779.1

2. 3-hydroxyacyl-[acyl-carrier-protein] dehydratase (n-C4:0), EC 4.2.1.58
   (3R)-3-Hydroxyacyl-[acyl-carrier protein] -> But-2-enoyl-[acyl-carrier protein] + H2O  (cytosol)
   Genes: WP_028999169.1

3. Enoyl-[acyl-carrier-protein] reductase (NADH) (n-C4:0), EC 2.3.1.-
   But-2-enoyl-[acyl-carrier protein] + H+ + NADH -> Butyryl-ACP (n-C4:0ACP) + NAD+  (cytosol)
   Genes: WP_028997909.1 or WP_051242669.1 or WP_084150918.1

4. 3-oxoacyl-[acyl-carrier-protein] synthase (n-C6:0), EC 2.3.1.86
   Butyryl-ACP (n-C4:0ACP) + H+ + Malonyl-[acyl-carrier protein] -> 3-Oxohexanoyl-[acyl-carrier protein] + Acyl carrier protein + CO2  (cytosol)
   Genes: WP_028996341.1 or WP_028996345.1 or WP_029000782.1

5. 3-oxoacyl-[acyl-carrier-protein] reductase (n-C6:0), EC 2.3.1.86
   3-Oxohexanoyl-[acyl-carrier protein] + H+ + NADPH <-> (R)-3-Hydroxyhexanoyl-[acyl-carrier protein] + NADP+  (cytosol)
   Genes: WP_028996343.1 or WP_028996833.1 or WP_028997260.1 or WP_028998059.1 or WP_028998562.1 or WP_029000779.1

6. 3-hydroxyacyl-[acyl-carrier-protein] dehydratase (n-C6:0), EC 4.2.1.59
   (R)-3-Hydroxyhexanoyl-[acyl-carrier protein] -> H2O + Trans-Hex-2-enoyl-[acyl-carrier protein]  (cytosol)
   Genes: WP_028999169.1

7. Enoyl-[acyl-carrier-protein] reductase (NADH) (n-C6:0), EC 2.3.1.-
   H+ + NADH + Trans-Hex-2-enoyl-[acyl-carrier protein] -> Hexanoyl-ACP (n-C6:0ACP) + NAD+  (cytosol)
   Genes: WP_028997909.1 or WP_051242669.1 or WP_084150918.1

8. 3-oxoacyl-[acyl-carrier-protein] synthase (n-C8:0), EC 2.3.1.86
   H+ + Hexanoyl-ACP (n-C6:0ACP) + Malonyl-[acyl-carrier protein] -> 3-Oxooctanoyl-[acyl-carrier protein] + Acyl carrier protein + CO2  (cytosol)
   Genes: WP_028996341.1 or WP_028996345.1 or WP_029000782.1

9. 3-oxoacyl-[acyl-carrier-protein] reductase (n-C8:0), EC 2.3.1.86
   3-Oxooctanoyl-[acyl-carrier protein] + H+ + NADPH <-> (R)-3-Hydroxyoctanoyl-[acyl-carrier protein] + NADP+  (cytosol)
   Genes: WP_028996343.1 or WP_028996833.1 or WP_028997260.1 or WP_028998059.1 or WP_028998562.1 or WP_029000779.1

10. 3-hydroxyacyl-[acyl-carrier-protein] dehydratase (n-C8:0), EC 4.2.1.59
   (R)-3-Hydroxyoctanoyl-[acyl-carrier protein] -> H2O + Trans-Oct-2-enoyl-[acyl-carrier protein]  (cytosol)
   Genes: WP_028999169.1

11. Enoyl-[acyl-carrier-protein] reductase (NADH) (n-C8:0), EC 2.3.1.-
   H+ + NADH + Trans-Oct-2-enoyl-[acyl-carrier protein] -> NAD+ + Octanoyl-ACP (n-C8:0ACP)  (cytosol)
   Genes: WP_028997909.1 or WP_051242669.1 or WP_084150918.1

12. 3-oxoacyl-[acyl-carrier-protein] synthase (n-C10:0), EC 2.3.1.86
   H+ + Malonyl-[acyl-carrier protein] + Octanoyl-ACP (n-C8:0ACP) -> 3-Oxodecanoyl-[acyl-carrier protein] + Acyl carrier protein + CO2  (cytosol)
   Genes: WP_028996341.1 or WP_028996345.1 or WP_029000782.1

13. 3-oxoacyl-[acyl-carrier-protein] reductase (n-C10:0), EC 2.3.1.86
   3-Oxodecanoyl-[acyl-carrier protein] + H+ + NADPH <-> (R)-3-Hydroxydecanoyl-[acyl-carrier protein] + NADP+  (cytosol)
   Genes: WP_028996343.1 or WP_028996833.1 or WP_028997260.1 or WP_028998059.1 or WP_028998562.1 or WP_029000779.1

14. 3-hydroxyacyl-[acyl-carrier-protein] dehydratase (n-C10:0), EC 4.2.1.59
   (R)-3-Hydroxydecanoyl-[acyl-carrier protein] -> H2O + Trans-Dec-2-enoyl-[acyl-carrier protein]  (cytosol)
   Genes: WP_028999169.1

15. Enoyl-[acyl-carrier-protein] reductase (NADH) (n-C10:0), EC 2.3.1.-
   H+ + NADH + Trans-Dec-2-enoyl-[acyl-carrier protein] -> Decanoyl-ACP (n-C10:0ACP) + NAD+  (cytosol)
   Genes: WP_028997909.1 or WP_051242669.1 or WP_084150918.1

16. 3-oxoacyl-[acyl-carrier-protein] synthase (n-C12:0), EC 2.3.1.86
   Decanoyl-ACP (n-C10:0ACP) + H+ + Malonyl-[acyl-carrier protein] -> 3-Oxododecanoyl-[acyl-carrier protein] + Acyl carrier protein + CO2  (cytosol)
   Genes: WP_028996341.1 or WP_028996345.1 or WP_029000782.1

17. 3-oxoacyl-[acyl-carrier-protein] reductase (n-C12:0), EC 2.3.1.86
   3-Oxododecanoyl-[acyl-carrier protein] + H+ + NADPH <-> (R)-3-Hydroxydodecanoyl-[acyl-carrier protein] + NADP+  (cytosol)
   Genes: WP_028996343.1 or WP_028996833.1 or WP_028997260.1 or WP_028998059.1 or WP_028998562.1 or WP_029000779.1

18. 3-hydroxyacyl-[acyl-carrier-protein] dehydratase (n-C12:0), EC 4.2.1.59
   (R)-3-Hydroxydodecanoyl-[acyl-carrier protein] -> H2O + Trans-Dodec-2-enoyl-[acyl-carrier protein]  (cytosol)
   Genes: WP_028999169.1

19. Enoyl-[acyl-carrier-protein] reductase (NADH) (n-C12:0), EC 2.3.1.-
   H+ + NADH + Trans-Dodec-2-enoyl-[acyl-carrier protein] -> Dodecanoyl-ACP (n-C12:0ACP) + NAD+  (cytosol)
   Genes: WP_028997909.1 or WP_051242669.1 or WP_084150918.1

20. 3-oxoacyl-[acyl-carrier-protein] synthase (n-C14:0), EC 2.3.1.86
   Dodecanoyl-ACP (n-C12:0ACP) + H+ + Malonyl-[acyl-carrier protein] -> 3-Oxotetradecanoyl-[acyl-carrier protein] + Acyl carrier protein + CO2  (cytosol)
   Genes: WP_028996341.1 or WP_028996345.1 or WP_029000782.1

21. 3-oxoacyl-[acyl-carrier-protein] reductase (n-C14:0), EC 2.3.1.86
   3-Oxotetradecanoyl-[acyl-carrier protein] + H+ + NADPH <-> (R)-3-Hydroxytetradecanoyl-[acyl-carrier protein] + NADP+  (cytosol)
   Genes: WP_028996343.1 or WP_028996833.1 or WP_028997260.1 or WP_028998059.1 or WP_028998562.1 or WP_029000779.1

22. 3-hydroxyacyl-[acyl-carrier-protein] dehydratase (n-C14:0), EC 4.2.1.59
   (R)-3-Hydroxytetradecanoyl-[acyl-carrier protein] -> H2O + Trans-Tetradec-2-enoyl-[acyl-carrier protein]  (cytosol)
   Genes: WP_028999169.1

23. Enoyl-[acyl-carrier-protein] reductase (NADH) (n-C14:0), EC 2.3.1.-
   H+ + NADH + Trans-Tetradec-2-enoyl-[acyl-carrier protein] -> Myristoyl-ACP (n-C14:0ACP) + NAD+  (cytosol)
   Genes: WP_028997909.1 or WP_051242669.1 or WP_084150918.1

24. 3-oxoacyl-[acyl-carrier-protein] synthase (n-C16:0), EC 2.3.1.86
   H+ + Malonyl-[acyl-carrier protein] + Myristoyl-ACP (n-C14:0ACP) -> 3-Oxohexadecanoyl-[acyl-carrier protein] + Acyl carrier protein + CO2  (cytosol)
   Genes: WP_028996341.1 or WP_028996345.1 or WP_029000782.1

25. 3-oxoacyl-[acyl-carrier-protein] reductase (n-C16:0), EC 2.3.1.86
   3-Oxohexadecanoyl-[acyl-carrier protein] + H+ + NADPH <-> R-3-hydroxypalmitoyl-[acyl-carrier protein] + NADP+  (cytosol)
   Genes: WP_028996343.1 or WP_028996833.1 or WP_028997260.1 or WP_028998059.1 or WP_028998562.1 or WP_029000779.1

26. 3-hydroxyacyl-[acyl-carrier-protein] dehydratase (n-C16:0), EC 4.2.1.59
   R-3-hydroxypalmitoyl-[acyl-carrier protein] -> H2O + Trans-Hexadec-2-enoyl-[acyl-carrier protein]  (cytosol)
   Genes: WP_028999169.1

27. Enoyl-[acyl-carrier-protein] reductase (NADH) (n-C16:0), EC 1.3.1.9
   H+ + NADH + Trans-Hexadec-2-enoyl-[acyl-carrier protein] -> NAD+ + Palmitoyl-ACP (n-C16:0ACP)  (cytosol)
   Genes: WP_028997909.1 or WP_051242669.1 or WP_084150918.1

28. 3-oxoacyl-[acyl-carrier-protein] synthase (n-C18:0), EC 2.3.1.41
   H+ + Malonyl-[acyl-carrier protein] + Palmitoyl-ACP (n-C16:0ACP) -> 3-Oxooctadecanoyl-[acyl-carrier protein] + Acyl carrier protein + CO2  (cytosol)
   Genes: WP_028996341.1 or WP_028996345.1 or WP_029000782.1

29. 3-oxoacyl-[acyl-carrier-protein] reductase (n-C18:0), EC 1.1.1.100
   3-Oxooctadecanoyl-[acyl-carrier protein] + H+ + NADPH <-> (R)-3-Hydroxyoctadecanoyl-[acyl-carrier protein] + NADP+  (cytosol)
   Genes: WP_028996343.1 or WP_028996833.1 or WP_028997260.1 or WP_028998059.1 or WP_028998562.1 or WP_029000779.1

30. 3-hydroxyacyl-[acyl-carrier-protein] dehydratase (n-C18:0), EC 4.2.1.61
   (R)-3-Hydroxyoctadecanoyl-[acyl-carrier protein] -> H2O + Trans-octadec-2-enoyl-[acyl-carrier protein]  (cytosol)
   Genes: WP_028999169.1

31. Enoyl-[acyl-carrier-protein] reductase (NADH) (n-C18:0), EC 1.3.1.9
   H+ + NADH + Trans-octadec-2-enoyl-[acyl-carrier protein] -> NAD+ + Octadecanoyl-ACP (n-C18:0ACP)  (cytosol)
   Genes: WP_028997909.1 or WP_051242669.1 or WP_084150918.1

32. Enoyl-[acyl-carrier-protein] reductase (NADPH) (n-C18:0), EC 1.3.1.10
   H+ + NADPH + Trans-octadec-2-enoyl-[acyl-carrier protein] -> NADP+ + Octadecanoyl-ACP (n-C18:0ACP)  (cytosol)
   Genes: WP_028997909.1 or WP_084150918.1

33. Acyl-[acyl-carrier-protein] synthetase (n-C14:0), EC 6.2.1.20
   Acyl carrier protein + ATP + Tetradecanoate (n-C14:0) -> AMP + Myristoyl-ACP (n-C14:0ACP) + Diphosphate  (cytosol)
   Genes: WP_028996292.1 or WP_029001409.1

34. Acyl-[acyl-carrier-protein] synthetase  (n-C14:1), EC 6.2.1.20
   Acyl carrier protein + ATP + Tetradecenoate (n-C14:1) -> AMP + Diphosphate + Cis-tetradec-7-enoyl-[acyl-carrier protein] (n-C14:1)  (cytosol)
   Genes: WP_028996292.1 or WP_029001409.1

35. 3-oxoacyl-[acyl-carrier-protein] synthase (n-C16:1), EC 2.3.1.41
   H+ + Malonyl-[acyl-carrier protein] + Cis-tetradec-7-enoyl-[acyl-carrier protein] (n-C14:1) -> 3-oxo-cis-palm-9-eoyl-[acyl-carrier protein] + Acyl carrier protein + CO2  (cytosol)
   Genes: WP_028996341.1 or WP_028996345.1 or WP_029000782.1

36. 3-oxoacyl-[acyl-carrier-protein] reductase (n-C16:1), EC 1.1.1.100
   3-oxo-cis-palm-9-eoyl-[acyl-carrier protein] + H+ + NADPH -> (R)-3-hydroxy-cis-palm-9-eoyl-[acyl-carrier protein] + NADP+  (cytosol)
   Genes: WP_028996343.1 or WP_028996833.1 or WP_028997260.1 or WP_028998059.1 or WP_028998562.1 or WP_029000779.1

37. 3-hydroxyacyl-[acyl-carrier-protein] dehydratase (n-C16:1), EC 4.2.1.61
   (R)-3-hydroxy-cis-palm-9-eoyl-[acyl-carrier protein] -> H2O + Trans-3-cis-9-palmitoleoyl-[acyl-carrier protein]  (cytosol)
   Genes: WP_028999169.1

38. Enoyl-[acyl-carrier-protein] reductase (NADH) (n-C16:1), EC 1.3.1.9
   H+ + NADH + Trans-3-cis-9-palmitoleoyl-[acyl-carrier protein] -> Cis-hexadec-9-enoyl-[acyl-carrier protein] (n-C16:1) + NAD+  (cytosol)
   Genes: WP_028997909.1 or WP_051242669.1 or WP_084150918.1

39. 3-oxoacyl-[acyl-carrier-protein] synthase (n-C18:1), EC 2.3.1.179
   H+ + Cis-hexadec-9-enoyl-[acyl-carrier protein] (n-C16:1) + Malonyl-[acyl-carrier protein] -> 3-oxo-cis-vacc-11-enoyl-[acyl-carrier protein] + Acyl carrier protein + CO2  (cytosol)
   Genes: WP_028996341.1 or WP_028996345.1 or WP_029000782.1

40. 3-oxoacyl-[acyl-carrier-protein] reductase (n-C18:1), EC 1.1.1.100
   3-oxo-cis-vacc-11-enoyl-[acyl-carrier protein] + H+ + NADPH -> (R)-3-hydroxy-cis-vacc-11-enoyl-[acyl-carrier protein] + NADP+  (cytosol)
   Genes: WP_028996343.1 or WP_028996833.1 or WP_028997260.1 or WP_028998059.1 or WP_028998562.1 or WP_029000779.1

41. 3-hydroxyacyl-[acyl-carrier-protein] dehydratase (n-C18:1), EC 4.2.1.61
   (R)-3-hydroxy-cis-vacc-11-enoyl-[acyl-carrier protein] -> H2O + Trans-3-cis-11-vacceoyl-[acyl-carrier protein]  (cytosol)
   Genes: WP_028999169.1

42. Enoyl-[acyl-carrier-protein] reductase (NADH) (n-C18:1), EC 1.3.1.9
   H+ + NADH + Trans-3-cis-11-vacceoyl-[acyl-carrier protein] -> NAD+ + Cis-octadec-11-enoyl-[acyl-carrier protein] (n-C18:1)  (cytosol)
   Genes: WP_028997909.1 or WP_051242669.1 or WP_084150918.1

43. Enoyl-[acyl-carrier-protein] reductase (NADPH) (n-C18:1), EC 1.3.1.10
   H+ + NADPH + Trans-3-cis-11-vacceoyl-[acyl-carrier protein] -> NADP+ + Cis-octadec-11-enoyl-[acyl-carrier protein] (n-C18:1)  (cytosol)
   Genes: WP_028997909.1 or WP_084150918.1

44. Acyl-[acyl-carrier-protein] synthetase  (n-C16:0), EC 6.2.1.20
   Acyl carrier protein + ATP + Hexadecanoate (n-C16:0) -> AMP + Palmitoyl-ACP (n-C16:0ACP) + Diphosphate  (cytosol)
   Genes: WP_028996292.1 or WP_029001409.1

45. Acyl-[acyl-carrier-protein] synthetase  (n-C16:1)
   Acyl carrier protein + ATP + Hexadecenoate (n-C16:1) -> AMP + Cis-hexadec-9-enoyl-[acyl-carrier protein] (n-C16:1) + Diphosphate  (cytosol)
   Genes: WP_028996292.1 or WP_029001409.1

46. Acyl-[acyl-carrier-protein] synthetase  (n-C18:1)
   Acyl carrier protein + ATP + Octadecenoate (n-C18:1) -> AMP + Cis-octadec-11-enoyl-[acyl-carrier protein] (n-C18:1) + Diphosphate  (cytosol)
   Genes: WP_028996292.1 or WP_029001409.1

47. Acyl-[acyl-carrier-protein] synthetase  (n-C18:0), EC 6.2.1.20
   Acyl carrier protein + ATP + Octadecanoate (n-C18:0) -> AMP + Octadecanoyl-ACP (n-C18:0ACP) + Diphosphate  (cytosol)
   Genes: WP_028996292.1 or WP_029001409.1

48. Acyl-[acyl-carrier-protein] synthetase  (n-C12:0), EC 6.2.1.
   Acyl carrier protein + ATP + Dodecanoate (n-C12:0) -> AMP + Dodecanoyl-ACP (n-C12:0ACP) + Diphosphate  (cytosol)
   Genes: WP_028996292.1 or WP_029001409.1

49. Acyl-[acyl-carrier-protein] synthetase  (n-C10:0), EC 6.2.1.20
   Acyl carrier protein + ATP + Decanoate (n-C10:0) -> AMP + Decanoyl-ACP (n-C10:0ACP) + Diphosphate  (cytosol)
   Genes: WP_028996292.1 or WP_029001409.1

50. Acyl-[acyl-carrier-protein] synthetase  (n-C8:0), EC 6.2.1.
   Acyl carrier protein + ATP + Octanoate (n-C8:0) -> AMP + Octanoyl-ACP (n-C8:0ACP) + Diphosphate  (cytosol)
   Genes: WP_028996292.1 or WP_029001409.1

51. Enoyl-[acyl-carrier-protein] reductase (NADPH) (n-C16:1), EC 1.3.1.10
   H+ + NADPH + Trans-3-cis-9-palmitoleoyl-[acyl-carrier protein] -> Cis-hexadec-9-enoyl-[acyl-carrier protein] (n-C16:1) + NADP+  (cytosol)
   Genes: WP_028997909.1 or WP_084150918.1

52. Enoyl-[acyl-carrier-protein] reductase (NADPH) (n-C16:0), EC 1.3.1.10
   H+ + NADPH + Trans-Hexadec-2-enoyl-[acyl-carrier protein] -> NADP+ + Palmitoyl-ACP (n-C16:0ACP)  (cytosol)
   Genes: WP_028997909.1 or WP_084150918.1

53. Enoyl-[acyl-carrier-protein] reductase (NADPH) (n-C14:0), EC 2.3.1.86
   H+ + NADPH + Trans-Tetradec-2-enoyl-[acyl-carrier protein] -> Myristoyl-ACP (n-C14:0ACP) + NADP+  (cytosol)
   Genes: WP_028997909.1 or WP_084150918.1

54. Enoyl-[acyl-carrier-protein] reductase (NADPH) (n-C12:0), EC 2.3.1.86
   H+ + NADPH + Trans-Dodec-2-enoyl-[acyl-carrier protein] -> Dodecanoyl-ACP (n-C12:0ACP) + NADP+  (cytosol)
   Genes: WP_028997909.1 or WP_084150918.1

55. Enoyl-[acyl-carrier-protein] reductase (NADPH) (n-C10:0), EC 2.3.1.86
   H+ + NADPH + Trans-Dec-2-enoyl-[acyl-carrier protein] -> Decanoyl-ACP (n-C10:0ACP) + NADP+  (cytosol)
   Genes: WP_028997909.1 or WP_084150918.1

56. Trans-2-decenoyl-ACP isomerase
   Trans-Dec-2-enoyl-[acyl-carrier protein] <-> Cis-dec-3-enoyl-[acyl-carrier protein] (n-C10:1)  (cytosol)
   Genes: WP_028999169.1

57. 3-oxoacyl-[acyl-carrier-protein] synthase (n-C12:1), EC 2.3.1.41
   Cis-dec-3-enoyl-[acyl-carrier protein] (n-C10:1) + H+ + Malonyl-[acyl-carrier protein] -> 3-oxo-cis-dodec-5-enoyl-[acyl-carrier protein] + Acyl carrier protein + CO2  (cytosol)
   Genes: WP_028996341.1 or WP_028996345.1 or WP_029000782.1

58. 3-oxoacyl-[acyl-carrier-protein] reductase (n-C12:1), EC 1.1.1.100
   3-oxo-cis-dodec-5-enoyl-[acyl-carrier protein] + H+ + NADPH -> (R)-3-hydroxy-cis-dodec-5-enoyl-[acyl-carrier protein] + NADP+  (cytosol)
   Genes: WP_028996343.1 or WP_028996833.1 or WP_028997260.1 or WP_028998059.1 or WP_028998562.1 or WP_029000779.1

59. 3-hydroxyacyl-[acyl-carrier-protein] dehydratase (n-C12:1), EC 4.2.1.61
   (R)-3-hydroxy-cis-dodec-5-enoyl-[acyl-carrier protein] -> H2O + Trans-3-cis-5-dodecenoyl-[acyl-carrier protein]  (cytosol)
   Genes: WP_028999169.1

60. Enoyl-[acyl-carrier-protein] reductase (NADH) (n-C12:1), EC 1.3.1.9
   H+ + NADH + Trans-3-cis-5-dodecenoyl-[acyl-carrier protein] -> Cis-dodec-5-enoyl-[acyl-carrier protein] (n-C12:1) + NAD+  (cytosol)
   Genes: WP_028997909.1 or WP_051242669.1 or WP_084150918.1

61. 3-oxoacyl-[acyl-carrier-protein] synthase (n-C14:1), EC 2.3.1.41
   Cis-dodec-5-enoyl-[acyl-carrier protein] (n-C12:1) + H+ + Malonyl-[acyl-carrier protein] -> 3-oxo-cis-myristol-7-eoyl-[acyl-carrier protein] + Acyl carrier protein + CO2  (cytosol)
   Genes: WP_028996341.1 or WP_028996345.1 or WP_029000782.1

62. 3-oxoacyl-[acyl-carrier-protein] reductase (n-C14:1), EC 1.1.1.100
   3-oxo-cis-myristol-7-eoyl-[acyl-carrier protein] + H+ + NADPH -> (R)-3-hydroxy-cis-myristol-7-eoyl-[acyl-carrier protein] + NADP+  (cytosol)
   Genes: WP_028996343.1 or WP_028996833.1 or WP_028997260.1 or WP_028998059.1 or WP_028998562.1 or WP_029000779.1

63. 3-hydroxyacyl-[acyl-carrier-protein] dehydratase (n-C14:1), EC 4.2.1.61
   (R)-3-hydroxy-cis-myristol-7-eoyl-[acyl-carrier protein] -> H2O + Trans-3-cis-7-myristoleoyl-[acyl-carrier protein]  (cytosol)
   Genes: WP_028999169.1

64. Enoyl-[acyl-carrier-protein] reductase (NADH) (n-C14:1), EC 1.3.1.9
   H+ + NADH + Trans-3-cis-7-myristoleoyl-[acyl-carrier protein] -> NAD+ + Cis-tetradec-7-enoyl-[acyl-carrier protein] (n-C14:1)  (cytosol)
   Genes: WP_028997909.1 or WP_051242669.1 or WP_084150918.1

65. Enoyl-[acyl-carrier-protein] reductase (NADPH) (n-C14:1), EC 1.3.1.10
   H+ + NADPH + Trans-3-cis-7-myristoleoyl-[acyl-carrier protein] -> NADP+ + Cis-tetradec-7-enoyl-[acyl-carrier protein] (n-C14:1)  (cytosol)
   Genes: WP_028997909.1 or WP_084150918.1

66. Enoyl-[acyl-carrier-protein] reductase (NADPH) (n-C12:1), EC 1.3.1.10
   H+ + NADPH + Trans-3-cis-5-dodecenoyl-[acyl-carrier protein] -> Cis-dodec-5-enoyl-[acyl-carrier protein] (n-C12:1) + NADP+  (cytosol)
   Genes: WP_028997909.1 or WP_084150918.1

67. Enoyl-[acyl-carrier-protein] reductase (NADPH) (n-C8:0), EC 2.3.1.86
   H+ + NADPH + Trans-Oct-2-enoyl-[acyl-carrier protein] -> NADP+ + Octanoyl-ACP (n-C8:0ACP)  (cytosol)
   Genes: WP_028997909.1 or WP_084150918.1

68. Enoyl-[acyl-carrier-protein] reductase (NADPH) (n-C6:0), EC 2.3.1.86
   H+ + NADPH + Trans-Hex-2-enoyl-[acyl-carrier protein] -> Hexanoyl-ACP (n-C6:0ACP) + NADP+  (cytosol)
   Genes: WP_028997909.1 or WP_084150918.1

69. Enoyl-[acyl-carrier-protein] reductase (NADPH) (n-C4:0), EC 2.3.1.86
   But-2-enoyl-[acyl-carrier protein] + H+ + NADPH -> Butyryl-ACP (n-C4:0ACP) + NADP+  (cytosol)
   Genes: WP_028997909.1 or WP_084150918.1

70. D-alanine-D-alanine ligase (reversible), EC 6.3.2.4
   2 D-Alanine + ATP <-> ADP + D-Alanyl-D-alanine + H+ + Phosphate  (cytosol)
   Genes: WP_029000653.1

71. UDP-N-acetylmuramoyl-L-alanyl-D-glutamyl-meso-2,6-diaminopimeloyl-D-alanyl-D-alanine synthetase, EC 6.3.2.10
   D-Alanyl-D-alanine + ATP + UDP-N-acetylmuramoyl-L-alanyl-D-gamma-glutamyl-meso-2,6-diaminopimelate -> ADP + H+ + Phosphate + UDP-N-acetylmuramoyl-L-alanyl-D-glutamyl-meso-2,6-diaminopimeloyl-D-alanyl-D-alanine  (cytosol)
   Genes: WP_051243506.1

72. Phospho-N-acetylmuramoyl-pentapeptide-transferase (meso-2,6-diaminopimelate), EC 2.7.8.13
   Undecaprenyl phosphate + UDP-N-acetylmuramoyl-L-alanyl-D-glutamyl-meso-2,6-diaminopimeloyl-D-alanyl-D-alanine -> Undecaprenyl-diphospho-N-acetylmuramoyl-L-alanyl-D-glutamyl-meso-2,6-diaminopimeloyl-D-alanyl-D-alanine + UMP  (cytosol)
   Genes: WP_029000648.1

73. UDP-N-acetylglucosamine-N-acetylmuramyl-(pentapeptide)pyrophosphoryl-undecaprenol N-acetylglucosamine transferase, EC 2.4.1.227
   UDP-N-acetyl-D-glucosamine + Undecaprenyl-diphospho-N-acetylmuramoyl-L-alanyl-D-glutamyl-meso-2,6-diaminopimeloyl-D-alanyl-D-alanine -> H+ + Undecaprenyl-diphospho-N-acetylmuramoyl-(N-acetylglucosamine)-L-ala-D-glu-meso-2,6-diaminopimeloyl-D-ala-D-ala + UDP  (cytosol)
   Genes: WP_029000651.1

74. Ethanolamine ammonia-lyase, EC 4.3.1.7
   Ethanolamine -> Acetaldehyde + Ammonium  (cytosol)
   Genes: WP_043459773.1 and WP_084150876.1

75. Fatty-acid-CoA ligase (decanoate transport via vectoral Co-A coupling)
   ATP [cytosol] + CoA [cytosol] + Decanoate (n-C10:0) [periplasm] + H+ [periplasm] -> AMP [cytosol] + Decanoyl-CoA (n-C10:0CoA) [cytosol] + H+ [cytosol] + Diphosphate [cytosol]
   Genes: WP_028998398.1 or WP_029001395.1 or WP_029002270.1 or WP_084151224.1

76. Fatty-acid-CoA thioesterase (decanoate), EC 3.1.2.2
   Decanoyl-CoA (n-C10:0CoA) + H2O -> CoA + Decanoate (n-C10:0) + H+  (cytosol)
   Genes: WP_051244137.1

77. Fatty-acid-CoA ligase (dodecanoate transport via vectoral Co-A coupling)
   ATP [cytosol] + CoA [cytosol] + Dodecanoate (n-C12:0) [periplasm] + H+ [periplasm] -> AMP [cytosol] + Dodecanoyl-CoA (n-C12:0CoA) [cytosol] + H+ [cytosol] + Diphosphate [cytosol]
   Genes: WP_028998398.1 or WP_029001395.1 or WP_029002270.1 or WP_084151224.1

78. Fatty-acid-CoA thioesterase (dodecanoate), EC 3.1.2.2
   Dodecanoyl-CoA (n-C12:0CoA) + H2O -> CoA + Dodecanoate (n-C12:0) + H+  (cytosol)
   Genes: WP_051244137.1

79. Fatty-acid-CoA ligase (tetradecanoate transport via vectoral Co-A coupling)
   ATP [cytosol] + CoA [cytosol] + H+ [periplasm] + Tetradecanoate (n-C14:0) [periplasm] -> AMP [cytosol] + H+ [cytosol] + Diphosphate [cytosol] + Tetradecanoyl-CoA (n-C14:0CoA) [cytosol]
   Genes: WP_028998398.1 or WP_029001395.1 or WP_029002270.1 or WP_084151224.1

80. Fatty-acid-CoA thioesterase (tetradecanoate), EC 3.1.2.2
   H2O + Tetradecanoyl-CoA (n-C14:0CoA) -> CoA + H+ + Tetradecanoate (n-C14:0)  (cytosol)
   Genes: WP_029000827.1 or WP_051244137.1

81. Fatty-acid-CoA ligase (tetradecenoate transport via vectoral Co-A coupling)
   ATP [cytosol] + CoA [cytosol] + H+ [periplasm] + Tetradecenoate (n-C14:1) [periplasm] -> AMP [cytosol] + H+ [cytosol] + Diphosphate [cytosol] + Tetradecenoyl-CoA (n-C14:1CoA) [cytosol]
   Genes: WP_029001395.1 or WP_029002270.1 or WP_084151224.1

82. Fatty-acid-CoA thioesterase (tetradecenoate)
   H2O + Tetradecenoyl-CoA (n-C14:1CoA) -> CoA + H+ + Tetradecenoate (n-C14:1)  (cytosol)
   Genes: WP_051244137.1

83. Fatty-acid-CoA ligase (hexadecanoate transport via vectoral Co-A coupling)
   ATP [cytosol] + CoA [cytosol] + H+ [periplasm] + Hexadecanoate (n-C16:0) [periplasm] -> AMP [cytosol] + H+ [cytosol] + Palmitoyl-CoA (n-C16:0CoA) [cytosol] + Diphosphate [cytosol]
   Genes: WP_028998398.1 or WP_029001395.1 or WP_029002270.1 or WP_084151224.1

84. Fatty-acid-CoA thioesterase (hexadecanoate), EC 3.1.2.22
   H2O + Palmitoyl-CoA (n-C16:0CoA) -> CoA + H+ + Hexadecanoate (n-C16:0)  (cytosol)
   Genes: WP_029000827.1 or WP_051244137.1

85. Fatty-acid-CoA ligase (hexadecenoate transport via vectoral Co-A coupling)
   ATP [cytosol] + CoA [cytosol] + H+ [periplasm] + Hexadecenoate (n-C16:1) [periplasm] -> AMP [cytosol] + H+ [cytosol] + Hexadecenoyl-CoA (n-C16:1CoA) [cytosol] + Diphosphate [cytosol]
   Genes: WP_029001395.1 or WP_029002270.1 or WP_084151224.1

86. Fatty-acid-CoA thioesterase (hexadecenoate)
   H2O + Hexadecenoyl-CoA (n-C16:1CoA) -> CoA + H+ + Hexadecenoate (n-C16:1)  (cytosol)
   Genes: WP_029000827.1 or WP_051244137.1

87. Fatty-acid-CoA ligase (octadecanoate transport via vectoral Co-A coupling)
   ATP [cytosol] + CoA [cytosol] + H+ [periplasm] + Octadecanoate (n-C18:0) [periplasm] -> AMP [cytosol] + H+ [cytosol] + Diphosphate [cytosol] + Stearoyl-CoA (n-C18:0CoA) [cytosol]
   Genes: WP_029001395.1 or WP_029002270.1 or WP_084151224.1

88. Fatty-acid-CoA thioesterase (octadecanoate), EC 3.1.2.2
   H2O + Stearoyl-CoA (n-C18:0CoA) -> CoA + H+ + Octadecanoate (n-C18:0)  (cytosol)
   Genes: WP_051244137.1

89. Fatty-acid-CoA ligase (octadecenoate transport via vectoral Co-A coupling)
   ATP [cytosol] + CoA [cytosol] + H+ [periplasm] + Octadecenoate (n-C18:1) [periplasm] -> AMP [cytosol] + H+ [cytosol] + Octadecenoyl-CoA (n-C18:1CoA) [cytosol] + Diphosphate [cytosol]
   Genes: WP_029001395.1 or WP_029002270.1 or WP_084151224.1

90. Fatty-acid-CoA thioesterase (octadecenoate)
   H2O + Octadecenoyl-CoA (n-C18:1CoA) -> CoA + H+ + Octadecenoate (n-C18:1)  (cytosol)
   Genes: WP_051244137.1

91. Fatty-acid-CoA ligase (hexanoate transport via vectoral Co-A coupling)
   ATP [cytosol] + CoA [cytosol] + H+ [periplasm] + Hexanoate (n-C6:0) [periplasm] -> AMP [cytosol] + H+ [cytosol] + Hexanoyl-CoA (n-C6:0CoA) [cytosol] + Diphosphate [cytosol]
   Genes: WP_028998398.1 or WP_029001395.1 or WP_029002270.1 or WP_084151224.1

92. Fatty-acid-CoA thioesterase (hexanoate)
   H2O + Hexanoyl-CoA (n-C6:0CoA) -> CoA + H+ + Hexanoate (n-C6:0)  (cytosol)
   Genes: WP_051244137.1

93. Fatty-acid-CoA ligase (octanoate transport via vectoral Co-A coupling)
   ATP [cytosol] + CoA [cytosol] + H+ [periplasm] + Octanoate (n-C8:0) [periplasm] -> AMP [cytosol] + H+ [cytosol] + Octanoyl-CoA (n-C8:0CoA) [cytosol] + Diphosphate [cytosol]
   Genes: WP_028998398.1 or WP_029001395.1 or WP_029002270.1 or WP_084151224.1

94. Fatty-acid-CoA thioesterase (octanoate)
   H2O + Octanoyl-CoA (n-C8:0CoA) -> CoA + H+ + Octanoate (n-C8:0)  (cytosol)
   Genes: WP_051244137.1

95. Glucosamine-1-phosphate N-acetyltransferase, EC 2.3.1.157
   Acetyl-CoA + D-Glucosamine 1-phosphate -> N-Acetyl-D-glucosamine 1-phosphate + CoA + H+  (cytosol)
   Genes: WP_028998042.1 or WP_029001927.1

96. UDP-N-acetylglucosamine diphosphorylase, EC 2.7.7.23
   N-Acetyl-D-glucosamine 1-phosphate + H+ + UTP -> Diphosphate + UDP-N-acetyl-D-glucosamine  (cytosol)
   Genes: WP_028998042.1 or WP_029001927.1

97. UDP-N-acetylglucosamine 1-carboxyvinyltransferase, EC 2.5.1.7
   Phosphoenolpyruvate + UDP-N-acetyl-D-glucosamine -> Phosphate + UDP-N-acetyl-3-O-(1-carboxyvinyl)-D-glucosamine  (cytosol)
   Genes: WP_029000577.1

98. UDP-N-acetylenolpyruvoylglucosamine reductase, EC 1.3.1.98
   H+ + NADPH + UDP-N-acetyl-3-O-(1-carboxyvinyl)-D-glucosamine -> NADP+ + UDP-N-acetylmuramate  (cytosol)
   Genes: WP_028999374.1

99. UDP-N-acetylmuramoyl-L-alanine synthetase, EC 6.3.2.8
   L-Alanine + ATP + UDP-N-acetylmuramate -> ADP + H+ + Phosphate + UDP-N-acetylmuramoyl-L-alanine  (cytosol)
   Genes: WP_029000652.1

100. UDP-N-acetylmuramoyl-L-alanyl-D-glutamate synthetase, EC 6.3.2.9
   ATP + D-Glutamate + UDP-N-acetylmuramoyl-L-alanine -> ADP + H+ + Phosphate + UDP-N-acetylmuramoyl-L-alanyl-D-glutamate  (cytosol)
   Genes: WP_029000649.1

101. UDP-N-acetylmuramoyl-L-alanyl-D-glutamyl-meso-2,6-diaminopimelate synthetase, EC 6.3.2.13
   Meso-2,6-Diaminoheptanedioate + ATP + UDP-N-acetylmuramoyl-L-alanyl-D-glutamate -> ADP + H+ + Phosphate + UDP-N-acetylmuramoyl-L-alanyl-D-gamma-glutamyl-meso-2,6-diaminopimelate  (cytosol)
   Genes: WP_029000646.1

102. Alpha-D-glucose cytidylyltransferase, EC 2.7.7.33
   CTP + D-Glucose 1-phosphate + H+ <-> Diphosphate + CDP-glucose  (cytosol)
   Genes: WP_028996360.1

103. CDP glucose 4 6 dehydratase, EC 4.2.1.45
   CDP-glucose -> H2O + CDP-4-dehydro-6-deoxy-D-glucose  (cytosol)

104. CDP 4 dehydro 6 deoxyglucose reductase
   H+ + NADH + CDP-4-dehydro-6-deoxy-D-glucose -> H2O + NAD+ + CDP-4-dehydro-3-6-dideoxy-D-glucose  (cytosol)

105. CDP abequose synthase
   H+ + NADH + CDP-4-dehydro-3-6-dideoxy-D-glucose -> NAD+ + CDP-abequose  (cytosol)

106. Glucose-1-phosphate thymidylyltransferase, EC 2.7.7.24
   DTTP + D-Glucose 1-phosphate + H+ -> DTDPglucose + Diphosphate  (cytosol)
   Genes: WP_028996354.1 or WP_028996360.1

107. DTDPglucose 4,6-dehydratase, EC 4.2.1.46
   DTDPglucose -> DTDP-4-dehydro-6-deoxy-D-glucose + H2O  (cytosol)
   Genes: WP_028996352.1 or WP_028996364.1 or WP_028998043.1 or WP_043458471.1 or WP_084151155.1

108. DTDP-4-dehydrorhamnose 3,5-epimerase, EC 5.1.3.13
   DTDP-4-dehydro-6-deoxy-D-glucose -> DTDP-4-dehydro-6-deoxy-L-mannose  (cytosol)
   Genes: WP_028996355.1

109. DTDP-4-dehydrorhamnose reductase, EC 1.1.1.133
   DTDP-4-dehydro-6-deoxy-L-mannose + H+ + NADPH -> DTDP-L-rhamnose + NADP+  (cytosol)
   Genes: WP_028996353.1 or WP_051241483.1

110. UTP-glucose-1-phosphate uridylyltransferase (irreversible), EC 2.7.7.9
   D-Glucose 1-phosphate + H+ + UTP -> Diphosphate + UDPglucose  (cytosol)
   Genes: WP_028999450.1

111. UDPglucose 6-dehydrogenase, EC 1.1.1.22
   H2O + 2 NAD+ + UDPglucose -> 3 H+ + 2 NADH + UDP-D-glucuronate  (cytosol)
   Genes: WP_029000677.1

112. Glutamine-fructose-6-phosphate transaminase, EC 2.6.1.16
   D-Fructose 6-phosphate + L-Glutamine -> D-Glucosamine 6-phosphate + L-Glutamate  (cytosol)
   Genes: WP_028999571.1

113. Phosphoglucosamine mutase, EC 5.4.2.10
   D-Glucosamine 1-phosphate <-> D-Glucosamine 6-phosphate  (cytosol)
   Genes: WP_029000413.1

114. Glutamate racemase, EC 5.1.1.3
   D-Glutamate <-> L-Glutamate  (cytosol)
   Genes: WP_028999207.1

115. Mannose-1-phosphate guanylyltransferase (GDP), EC 2.7.7.22
   GDP + H+ + D-Mannose 1-phosphate -> GDP-D-mannose + Phosphate  (cytosol)
   Genes: WP_043457948.1

116. GDP-mannose mannosyl hydrolase
   GDP-D-mannose + H2O -> GDP + H+ + D-Mannose  (cytosol)

117. Myo-inositol 1-phosphatase, EC 3.1.3.25
   H2O + 1D-myo-Inositol 1-phosphate -> Myo-Inositol + Phosphate  (cytosol)
   Genes: WP_028997566.1

118. O-antigen Acetyl-Transferase
   Acetyl-CoA + Undecaprenyl diphosphate galactose-rhamnose-mannose-abequose -> CoA + Undecaprenyl diphosphate galactose-rhamnose-mannose-abequose-acetyl  (cytosol)

119. Undecaprenyl-diphosphatase
   H2O + Undecaprenyl diphosphate -> H+ + Phosphate + Undecaprenyl phosphate  (cytosol)
   Genes: WP_028999267.1 or WP_051243373.1

120. Undecaprenyl phosphate 4-amino-4-deoxy L-arabinose synthase
   Undecaprenyl phosphate + Uridine 5''-diphospho-{beta}-4-deoxy-4-amino-L-arabinose -> Undecaprenyl phosphate-4-amino-4-deoxy-L-arabinose + UDP  (cytosol)
   Genes: WP_029001429.1 or WP_084150573.1